# Exopolysaccharide biosynthesis - Butyricimonas faecalis
KEGG pathway buy00543
Organism: Butyricimonas faecalis (Prokaryotes > Bacteria > Bacteroidota > Butyricimonas)
Projected from a reference pathway through KEGG orthologs, so not all of it need apply to this organism.
Class: Metabolism > Glycan biosynthesis and metabolism

[Genes]
- D8S85_03865: undecaprenyl/decaprenyl-phosphate alpha-N-acetylglucosaminyl 1-phosphate transferase [K02851; EC 2.7.8.33, 2.7.8.35]
- D8S85_16490: undecaprenyl/decaprenyl-phosphate alpha-N-acetylglucosaminyl 1-phosphate transferase [K02851; EC 2.7.8.33, 2.7.8.35]
- D8S85_03805: glycosyltransferase [K02852; EC 2.4.1.180]
- D8S85_16550: glycosyltransferase [K02852; EC 2.4.1.180]
- D8S85_10860: MBOAT family protein [K19294]
- D8S85_03815: serine acetyltransferase [K00640; EC 2.3.1.30]
- D8S85_16540: serine acetyltransferase [K00640; EC 2.3.1.30]
